Histidine biosynthesis in Sphingopyxis alaskensis RB2256

Genome GCF_000013985.1 (Alphaproteobacteria); 9 of 11 orthologous groups present.

- PrsA, Phosphoribosylpyrophosphate synthetase (COG0462; EC 2.7.6.1): SALA_RS12595 (WP_237700872.1, 295 aa), SALA_RS14965 (WP_011543211.1, 311 aa)
- HisG, ATP phosphoribosyltransferase (COG0040; EC 2.4.2.17): SALA_RS10320 (WP_041384030.1, 218 aa)
- HisI2, Phosphoribosyl-ATP pyrophosphohydrolase (COG0140; EC 3.6.1.31): SALA_RS12135 (WP_011542664.1, 109 aa)
- HisI1, Phosphoribosyl-AMP cyclohydrolase (COG0139; EC 3.5.4.19): SALA_RS07810 (WP_011541833.1, 126 aa)
- HisA, Phosphoribosylformimino-5-aminoimidazole carboxamide ribonucleotide (ProFAR) isomerase (COG0106; EC 5.3.1.16): SALA_RS15975 (WP_011543412.1, 244 aa)
- HisF, Imidazole glycerol-phosphate, synthase subunit (COG0107; EC 4.3.2.10): SALA_RS15970 (WP_011543411.1, 255 aa)
- HisH, Imidazole glycerol-phosphate synthase, glutamine amidotransferase subunit (COG0118; EC 4.3.2.10): SALA_RS15980 (WP_011543413.1, 202 aa)
- HisB2, Imidazole glycerol-phosphate dehydratase (COG0131; EC 4.2.1.19): SALA_RS15985 (WP_011543414.1, 195 aa)
- HisD, Histidinol dehydrogenase (COG0141; EC 1.1.1.23): SALA_RS10315 (WP_011542313.1, 430 aa)
Not found in this genome: HisB1/GmhB (COG0241), HIS2 (COG1387)
